L-lysine biosynthesis via DAP pathway in Lentzea jiangxiensis

Class: Amino-acid biosynthesis. Proteins placed by automatic annotation (unreviewed entries).

Sub-pathway: (S)-tetrahydrodipicolinate from L-aspartate
Step 1 of 4: aspartate kinase (EC 2.7.2.4). Genes: SAMN05421507_104470 (A0A1H0NN35)
  L-aspartate + ATP = 4-phospho-L-aspartate + ADP [RHEA:23776]
Step 2 of 4: aspartate-semialdehyde dehydrogenase (EC 1.2.1.11). Genes: asd (SAMN05421507_104469, A0A1H0NNY4)
  L-aspartate 4-semialdehyde + phosphate + NADP(+) = 4-phospho-L-aspartate + NADPH + H(+) [RHEA:24284]
Step 3 of 4: 4-hydroxy-tetrahydrodipicolinate synthase (EC 4.3.3.7). Genes: dapA (SAMN05421507_1011205, A0A1H0GHH0), dapA (SAMN05421507_104270, A0A1H0N5T8)
  L-aspartate 4-semialdehyde + pyruvate = (2S,4S)-4-hydroxy-2,3,4,5-tetrahydrodipicolinate + H2O + H(+) [RHEA:34171]
Step 4 of 4: 4-hydroxy-tetrahydrodipicolinate reductase (EC 1.17.1.8). Genes: dapB (SAMN05421507_1011188, A0A1H0GFN7)
  (S)-2,3,4,5-tetrahydrodipicolinate + NADP(+) + H2O = (2S,4S)-4-hydroxy-2,3,4,5-tetrahydrodipicolinate + NADPH + H(+) [RHEA:35331]
  (S)-2,3,4,5-tetrahydrodipicolinate + NAD(+) + H2O = (2S,4S)-4-hydroxy-2,3,4,5-tetrahydrodipicolinate + NADH + H(+) [RHEA:35323]

Sub-pathway: LL-2,6-diaminopimelate from (S)-tetrahydrodipicolinate (succinylase route)
Step 1 of 3: 2,3,4,5-tetrahydropyridine-2,6-dicarboxylate N-succinyltransferase (EC 2.3.1.117). Genes: dapD (SAMN05421507_109108, A0A1H0T4D6)
  (S)-2,3,4,5-tetrahydrodipicolinate + succinyl-CoA + H2O = (S)-2-succinylamino-6-oxoheptanedioate + CoA [RHEA:17325]
Step 3 of 3: succinyl-diaminopimelate desuccinylase (EC 3.5.1.18). Genes: SAMN05421507_102267 (A0A1H0IW41)
  N-succinyl-(2S,6S)-2,6-diaminopimelate + H2O = (2S,6S)-2,6-diaminopimelate + succinate [RHEA:22608]

Sub-pathway: DL-2,6-diaminopimelate from LL-2,6-diaminopimelate
Step 1 of 1: diaminopimelate epimerase (EC 5.1.1.7). Genes: dapF (SAMN05421507_117102, A0A1H0W6E6)
  (2S,6S)-2,6-diaminopimelate = meso-2,6-diaminopimelate [RHEA:15393]

Sub-pathway: L-lysine from DL-2,6-diaminopimelate
Step 1 of 1: diaminopimelate decarboxylase (EC 4.1.1.20). Genes: lysA (SAMN05421507_101779, A0A1H0FGY5)
  meso-2,6-diaminopimelate + H(+) = L-lysine + CO2 [RHEA:15101]
